Protein biosynthesis > aminoacyl-tRNA synthetase activities > glutamyl-tRNA-dependent amidotransferase complex
Beta vulgaris subsp. vulgaris, MapMan bin assignment (MapMan store resource 534)

Identifier: 17.2.8
Parent bin: Protein biosynthesis > aminoacyl-tRNA synthetase activities
Child terms with annotated genes: Protein biosynthesis > aminoacyl-tRNA synthetase activities > glutamyl-tRNA-dependent amidotransferase complex > component GatA (1); Protein biosynthesis > aminoacyl-tRNA synthetase activities > glutamyl-tRNA-dependent amidotransferase complex > component GatB (1); Protein biosynthesis > aminoacyl-tRNA synthetase activities > glutamyl-tRNA-dependent amidotransferase complex > component GatC (1)

Protein biosynthesis > aminoacyl-tRNA synthetase activities > glutamyl-tRNA-dependent amidotransferase complex > component GatA (1):
- bv9_210560_azjz

Protein biosynthesis > aminoacyl-tRNA synthetase activities > glutamyl-tRNA-dependent amidotransferase complex > component GatB (1):
bv_006570_ytdf

Protein biosynthesis > aminoacyl-tRNA synthetase activities > glutamyl-tRNA-dependent amidotransferase complex > component GatC (1):
- bv2_032960_tidu
